# Ret
Organism: Rattus norvegicus
Protein name: Proto-oncogene tyrosine-protein kinase receptor Ret

Ligands in cell-cell communication lists:
1. Artn (Artemin): listed by ConnectomeDB2025; inferred from the human pair; PMID 30853893, 9883723
2. Gdf15 (Growth/differentiation factor 15): listed by ConnectomeDB2025; inferred from the human pair; PMID 28846099
3. Gdnf (Glial cell line-derived neurotrophic factor): listed by ConnectomeDB2025; inferred from the human pair; PMID 14514671, 8674117, 9182803
4. Nrtn: listed by ConnectomeDB2025; inferred from the human pair; PMID 31392261, 9182803, 9192898
5. Pspn (Persephin): listed by ConnectomeDB2025; inferred from the human pair; PMID 11116144